Organism: Helianthus annuus
Source: MapMan bin assignment (PLAZA 5.0)

Regulation (46):
HanXRQChr01g0019641, HanXRQChr03g0075891, HanXRQChr03g0092041, HanXRQChr05g0130741, HanXRQChr05g0158091, HanXRQChr06g0178831, HanXRQChr07g0189031, HanXRQChr07g0192751, HanXRQChr07g0192771, HanXRQChr07g0203801, HanXRQChr07g0203821, HanXRQChr08g0213501, HanXRQChr08g0227161, HanXRQChr08g0233941, HanXRQChr09g0244321, HanXRQChr09g0265291, HanXRQChr09g0271311, HanXRQChr10g0291281, HanXRQChr10g0298681, HanXRQChr10g0298701, HanXRQChr10g0298711, HanXRQChr10g0298721, HanXRQChr11g0324061, HanXRQChr11g0324081, HanXRQChr11g0324091,
HanXRQChr11g0324101, HanXRQChr11g0333051, HanXRQChr11g0341021, HanXRQChr11g0346541, HanXRQChr11g0346551, HanXRQChr11g0346601, HanXRQChr11g0346631, HanXRQChr13g0393541, HanXRQChr13g0393561, HanXRQChr13g0399001, HanXRQChr13g0422161, HanXRQChr13g0422191, HanXRQChr13g0422251, HanXRQChr13g0422271, HanXRQChr14g0447571, HanXRQChr14g0447591, HanXRQChr16g0509371, HanXRQChr16g0516351, HanXRQChr17g0551191, HanXRQChr17g0552431, HanXRQChr17g0553701

Chelation-based strategy (37):
HanXRQChr04g0096291, HanXRQChr04g0110191, HanXRQChr04g0111751, HanXRQChr04g0124421, HanXRQChr05g0129491, HanXRQChr05g0129631, HanXRQChr05g0129791, HanXRQChr05g0129821, HanXRQChr05g0129841, HanXRQChr06g0166811, HanXRQChr06g0171461, HanXRQChr06g0172021, HanXRQChr07g0192151, HanXRQChr08g0225641, HanXRQChr09g0249341, HanXRQChr09g0252501, HanXRQChr09g0252511, HanXRQChr09g0252521, HanXRQChr09g0256431, HanXRQChr09g0258961, HanXRQChr10g0301401, HanXRQChr11g0336541, HanXRQChr11g0342641, HanXRQChr11g0342651, HanXRQChr12g0381661,
HanXRQChr13g0405221, HanXRQChr13g0405271, HanXRQChr13g0405291, HanXRQChr13g0423721, HanXRQChr15g0466271, HanXRQChr15g0485841, HanXRQChr15g0486491, HanXRQChr15g0486501, HanXRQChr15g0486981, HanXRQChr16g0532661, HanXRQChr17g0534731, HanXRQChr17g0551541

Storage (16):
HanXRQChr17g0565981 HanXRQChr10g0292341 HanXRQChr16g0509611 HanXRQChr12g0383081 HanXRQChr05g0151971 HanXRQChr16g0514851 HanXRQChr17g0567381 HanXRQChr14g0459361 HanXRQChr07g0203041 HanXRQChr01g0018911 HanXRQChr16g0527241 HanXRQChr16g0509631 HanXRQChr08g0221961 HanXRQChr17g0560901 HanXRQChr09g0251961 HanXRQChr06g0169381

Long-distance transport (13):
HanXRQChr01g0015611, HanXRQChr01g0015741, HanXRQChr01g0015751, HanXRQChr01g0015771, HanXRQChr01g0015791, HanXRQChr05g0146631, HanXRQChr05g0146901, HanXRQChr05g0160281, HanXRQChr10g0287841, HanXRQChr11g0322051, HanXRQChr12g0366661, HanXRQChr13g0405841, HanXRQChr15g0463391

MapMan bin: Nutrient uptake > metal homeostasis > iron
Identifier: 25.4.2
Parent bin: Nutrient uptake > metal homeostasis
Child terms with annotated genes: Nutrient uptake > metal homeostasis > iron > regulation (46); Nutrient uptake > metal homeostasis > iron > chelation-based strategy uptake (37); Nutrient uptake > metal homeostasis > iron > iron storage (16); Nutrient uptake > metal homeostasis > iron > long-distance iron transport (13)
